EMBL GEMs Amycolatopsis xylanica CPCC 202699, a genome-scale metabolic model of Amycolatopsis xylanica CPCC 202699: subsystems with one or two reactions
The model file names no subsystems; reactions are grouped by the subsystem or pathway that their identifiers have in BiGG, VMH, KEGG or MetaCyc, so a group may be only a fragment of its pathway.

1. Dehydrogluconokinase, EC 2.7.1.13
   ATP + 2 H+ + 2-Dehydro-D-gluconate => ADP + 6-Phospho-2-dehydro-D-gluconate  (cytosol)
   Genes: WP_091298663.1
2. Phosphogluconate 2 dehydrogenase, EC 1.1.1.43
   Nicotinamide adenine dinucleotide phosphate - reduced + 6-Phospho-2-dehydro-D-gluconate <=> 6-Phospho-D-gluconate + 2 H+ + Nicotinamide adenine dinucleotide phosphate  (cytosol)
   Genes: WP_091297180.1
Subsystem: Glycolysis

1. 3-oxoadipyl-CoA thiolase, EC 2.3.1.174
   Coenzyme A + 3-Oxoadipyl-CoA => Acetyl-CoA + Succinyl-CoA  (cytosol)
   Genes: WP_091292334.1 or WP_091297190.1
Subsystem: Benzoate degradation

1. 4-Aminobutyraldehyde:NAD+ oxidoreductase, EC 1.2.1.3
   4-Aminobutanal + H2O + Nicotinamide adenine dinucleotide phosphate => 4-Aminobutanoate + 2 H+ + Nicotinamide adenine dinucleotide phosphate - reduced  (cytosol)
   Genes: WP_091290138.1
Subsystem: Urea cycle and metabolism of amino groups

1. Phosphoacetylglucosamine mutase, EC 5.4.2.3
   N-Acetyl-D-glucosamine 6-phosphate <=> N-Acetyl-D-glucosamine 1-phosphate  (cytosol)
   Genes: WP_091293712.1
Subsystem: Aminosugars metabolism

1. Acetolactate decarboxylase, EC 4.1.1.5
   (S)-2-Acetolactate + H+ => CO2 + R Acetoin  (cytosol)
Subsystem: Carbohydrate Metabolism

1. Adenylate kinase (Inorganic triphosphate), EC 2.7.4.3
   AMP + Inorganic triphosphate <=> ADP + Diphosphate  (cytosol)
   Genes: WP_091293644.1 or WP_091298953.1
2. CTP synthase  NH3, EC 6.3.4.2
   ATP + Ammonium + UTP => ADP + CTP + 2 H+ + Phosphate  (cytosol)
   Genes: WP_091284950.1
Subsystem: Nucleotide Metabolism

1. Acetamide transport, extracellular
   Acetamide [extracellular space] <=> Acetamide [cytosol]
Subsystem: Transport of unknown mechanism

1. 4 amino 5 hydroxymethyl 2 methylpyrimidine synthetase
   5-amino-1-(5-phospho-D-ribosyl)imidazole + 2 H+ => 4-Amino-5-hydroxymethyl-2-methylpyrimidine + Glycolaldehyde + Phosphate  (cytosol)
   Genes: WP_091289030.1
Subsystem: Thiamine metabolism

1. Phosphoribosylaminoimidazole carboxylase, EC 4.1.1.21
   5-amino-1-(5-phospho-D-ribosyl)imidazole + CO2 <=> 5-amino-1-(5-phospho-D-ribosyl)imidazole-4-carboxylate + H+  (cytosol)
   Genes: (WP_091290449.1 and WP_091294084.1) or (WP_091294084.1 and WP_091294086.1)
Subsystem: IMP Biosynthesis

1. L-alanine dehydrogenase, EC 1.4.1.1
   L-Alanine + H2O + Nicotinamide adenine dinucleotide => H+ + Nicotinamide adenine dinucleotide - reduced + Ammonium + Pyruvate  (cytosol)
   Genes: WP_091289682.1
2. Ornithine transacetylase, EC 2.3.1.35
   N2-Acetyl-L-ornithine + L-Glutamate <=> N-Acetyl-L-glutamate + Ornithine  (cytosol)
   Genes: WP_091288402.1 or WP_091298209.1
Subsystem: Amino Acid Metabolism

1. Alcohol dehydrogenase  glycerol  NADP, EC 1.1.1.72
   D-Glyceraldehyde + H+ + Nicotinamide adenine dinucleotide phosphate - reduced => Glycerol + Nicotinamide adenine dinucleotide phosphate  (cytosol)
   Genes: WP_091290463.1
2. D-Glyceraldehyde dehydrogenase, EC 1.2.1.3
   D-Glyceraldehyde + H2O + Nicotinamide adenine dinucleotide => (R)-Glycerate + 2 H+ + Nicotinamide adenine dinucleotide - reduced  (cytosol)
   Genes: WP_091287184.1 or WP_091290138.1
Subsystem: Glycerolipid metabolism

1. Allantoin transport in via proton symport
   Allantoin [extracellular space] + H+ [extracellular space] <=> Allantoin [cytosol] + H+ [cytosol]
   Genes: WP_091291548.1
2. Nucleoside diphosphate kinase  ATPIDP, EC 2.7.4.6
   ATP + IDP => ADP + ITP  (cytosol)
   Genes: WP_091291695.1
Subsystem: Purine metabolism

1. S-adenosylmethione:2-demthylmenaquinone methyltransferase (menaquinone 8)
   2-Demethylmenaquinone 8 + S-Adenosyl-L-methionine + H+ => S-Adenosyl-L-homocysteine + Menaquinol 8  (cytosol)
   Genes: WP_091294196.1
Subsystem: Ubiquinone Biosynthesis

1. L-arginine transport via ABC system, EC 3.6.3.21
   ATP [cytosol] + H2O [cytosol] + L-Arginine [extracellular space] => ADP [cytosol] + L-Arginine [cytosol] + H+ [cytosol] + Phosphate [cytosol]
   Genes: WP_091288558.1 and WP_091288559.1 and WP_091288703.1
2. L-threonine transport via ABC system
   ATP [cytosol] + H2O [cytosol] + L-Threonine [extracellular space] => ADP [cytosol] + H+ [cytosol] + Phosphate [cytosol] + L-Threonine [cytosol]
   Genes: WP_091294496.1 and WP_091297480.1 and WP_091298535.1 and WP_091298537.1 and WP_091298677.1
Subsystem: ATP-driven transport

1. Arginase, EC 3.5.3.1
   L-Arginine + H2O => Ornithine + Urea  (cytosol)
   Genes: WP_091286059.1
Subsystem: Urea cycle/amino group metabolism

1. Arginine/ornithine antiporter
   Ornithine [cytosol] + L-Arginine [extracellular space] <=> L-Arginine [cytosol] + Ornithine [extracellular space]
   Genes: WP_091288522.1
Subsystem: ARG transport

1. Betaine-aldehyde dehydrogenase, EC 1.2.1.8
   Betaine aldehyde + H2O + Nicotinamide adenine dinucleotide phosphate => Glycine betaine + 2 H+ + Nicotinamide adenine dinucleotide phosphate - reduced  (cytosol)
   Genes: WP_091285086.1
Subsystem: Alternate Carbon and Nitrogen source, Amines and Polyamines Metabolism

1. Dihydroneopterin aldolase
   Dihydroneopterin => Glycolaldehyde + 2 Amino 4 hydroxy 6 hydroxymethyl 7 8 dihydropteridine  (cytosol)
Subsystem: Folate biosynthesis

1. Formate dehydrogenase, EC 1.2.1.2
   Formate + Nicotinamide adenine dinucleotide => CO2 + Nicotinamide adenine dinucleotide - reduced  (cytosol)
   Genes: WP_091291723.1 and WP_091292002.1
Subsystem: Methane metabolism

1. Formate Dehydrogenase(Ferredoxin dependent)
   CO2 + H+ + Ferredoxin (reduced form 4:2) => Formate + Ferredoxin (oxidized form 4:2)  (cytosol)
   Genes: WP_091285978.1
Subsystem: Wood Ljungadhl Pathway

1. Ferredoxin---NADP+ reductase, EC 1.18.1.2
   H+ + Nicotinamide adenine dinucleotide phosphate + 2 Reduced ferredoxin <=> Nicotinamide adenine dinucleotide phosphate - reduced + 2 Oxidized ferredoxin  (cytosol)
2. Mehler reaction, EC 1.6.3.2
   H+ + Nicotinamide adenine dinucleotide phosphate - reduced + 0.5 O2 => H2O + Nicotinamide adenine dinucleotide phosphate  (cytosol)
   Genes: WP_091290363.1
Subsystem: Photosynthesis

1. FRDO, EC 1.18.1.2
   Nicotinamide adenine dinucleotide phosphate + Reduced ferredoxin <=> H+ + Nicotinamide adenine dinucleotide phosphate - reduced + Oxidized ferredoxin  (cytosol)
   Genes: WP_091293447.1 and WP_091293449.1
Subsystem: Respiratory chain

1. Glycine cleavage complex, EC 2.1.2.10
   5,6,7,8-Tetrahydrofolate + S Aminomethyldihydrolipoylprotein => 5,10-Methylenetetrahydrofolate + Ammonium + Dihydrolipolprotein  (cytosol)
   Genes: WP_091296888.1 or (WP_091286316.1 and WP_091296888.1)
Subsystem: One carbon pool by folate

1. Glucan hydrolysis by beta-1,4- and beta-1,3 glucosidase
   3 H2O + Beta-1,3/1,4-glucan (Barley, n=4, Glc beta1->3,4 Glc) => 4 D-Glucose  (cytosol)
   Genes: WP_091288178.1 or WP_091291558.1 or WP_091294996.1
2. Glucan hydrolysis by beta-1,4- and beta-1,3 glucosidase
   5 H2O + Beta-1,3/1,4-glucan (Barley, n=6, Glc beta1->3,4 Glc) => 6 D-Glucose  (cytosol)
   Genes: WP_091288178.1 or WP_091291558.1 or WP_091294996.1
Subsystem: Glucan Metabolism

1. Glyoxalate carboligase, EC 4.1.1.47
   2 Glyoxylate + H+ => 2-Hydroxy-3-oxopropanoate + CO2  (cytosol)
   Genes: WP_091286884.1
2. Glycerate kinase, EC 2.7.1.31
   ATP + (R)-Glycerate => 3-Phospho-D-glycerate + ADP + H+  (cytosol)
   Genes: WP_091286887.1
Subsystem: Glyoxylate Metabolism

1. Glutathione peridoxase, EC 1.11.1.9
   2 Reduced glutathione + Hydrogen peroxide => Oxidized glutathione + 2 H2O  (cytosol)
   Genes: WP_091297066.1
2. 5-Oxoproline amidohydrolase (ATP-hydrolysing) (ir), EC 3.5.2.9
   ATP + 2 H2O + 5-Oxoproline => ADP + L-Glutamate + H+ + Phosphate  (cytosol)
   Genes: WP_091289623.1 or WP_091290421.1
Subsystem: Glutathione metabolism

1. 3-hydroxycinnamic acid transport via proton symport, reversible
   3-hydroxycinnamic acid [extracellular space] + H+ [extracellular space] <=> 3-hydroxycinnamic acid [cytosol] + H+ [cytosol]
   Genes: WP_091288146.1
2. 3-(3-hydroxyphenyl)propionate transport via proton symport, reversible
   3-(3-hydroxy-phenyl)propionate [extracellular space] + H+ [extracellular space] <=> 3-(3-hydroxy-phenyl)propionate [cytosol] + H+ [cytosol]
   Genes: WP_091288146.1
Subsystem: Putative Transporters

1. Hydroxymethylglutaryl-CoA lyase, EC 4.1.3.4
   Hydroxymethylglutaryl CoA => Acetoacetate + Acetyl-CoA  (cytosol)
   Genes: WP_091294059.1
Subsystem: Terpenoid backbone biosynthesis

1. B-ketoacyl synthetase (palmitate, n-C16:0), EC 2.3.1.85
   Acetyl-CoA + 20 H+ + 7 Malonyl-CoA + 14 Nicotinamide adenine dinucleotide phosphate - reduced => 7 CO2 + 8 Coenzyme A + 6 H2O + Hexadecanoate (n-C16:0) + 14 Nicotinamide adenine dinucleotide phosphate  (cytosol)
   Genes: WP_091298654.1 and WP_091299516.1
Subsystem: Fatty acid elongation

1. Potassium transport out via proton antiport
   Potassium [cytosol] + H+ [extracellular space] => H+ [cytosol] + Potassium [extracellular space]
   Genes: WP_091284976.1
2. Nitrite transport, extracellular
   Nitrite [cytosol] => Nitrite [extracellular space]
   Genes: WP_091299374.1
Subsystem: Channel-type facilitator

1. Laminaribiase
   H2O + Laminaribiose => 2 D-Glucose  (cytosol)
   Genes: WP_091288178.1 or WP_091294996.1
2. Laminarinase (extracellular)
   14 H2O + Laminarin (n=30 repeat units, beta -1,3 glc) => 15 Laminaribiose  (extracellular space)
   Genes: WP_091291558.1
Subsystem: Laminarine Metabolism

1. Myo Inositol 1 phosphate synthase, EC 5.5.1.4
   D-Glucose 6-phosphate => 1D-myo-Inositol 1-phosphate  (cytosol)
   Genes: WP_091288768.1 or WP_091300176.1
Subsystem: Inositol phosphate metabolism

1. Methylmalonate-semialdehyde dehydrogenase (propanol), EC 1.2.1.87
   Coenzyme A + Nicotinamide adenine dinucleotide + Propanal <=> H+ + Nicotinamide adenine dinucleotide - reduced + Propanoyl-CoA  (cytosol)
   Genes: WP_091297250.1
Subsystem: 1 2 Propanediol Catabolism

1. Methylmalonate-semialdehyde dehydrogenase (malonic semialdehyde), EC 1.2.1.27
   Coenzyme A + Malonate semialdehyde + Nicotinamide adenine dinucleotide => Acetyl-CoA + CO2 + Nicotinamide adenine dinucleotide - reduced  (cytosol)
   Genes: WP_091297250.1
Subsystem: Inositol Metabolism

1. Nicotinate-mononucleotide adenylyltransferase, EC 6.3.5.1
   ATP + Deamino-NAD+ + L-Glutamine + H2O => AMP + L-Glutamate + H+ + Nicotinamide adenine dinucleotide + Diphosphate  (cytosol)
   Genes: WP_091299183.1
Subsystem: NAD Metabolism

1. NAPRTase, EC 2.4.2.11
   H+ + Nicotinate + 5-Phospho-alpha-D-ribose 1-diphosphate => Nicotinate D-ribonucleotide + Diphosphate  (cytosol)
   Genes: WP_091289482.1
Subsystem: Nicotinate and nicotinamide metabolism

1. Ammomnium proton dissociation
   H+ + Ammonia <=> Ammonium  (cytosol)
   Genes: none (spontaneous)
Subsystem: Other

1. Nucleoside-triphosphatase (ATP), EC 3.6.4.9
   ATP + H2O => ADP + H+ + Phosphate  (cytosol)
   Genes: WP_091288125.1 or WP_091288663.1 or WP_091289728.1
2. ATP maintenance requirement, EC 3.6.1.15, 3.6.1.3, 3.6.1.5
   ATP + H2O => ADP + H+ + Phosphate  (cytosol)
   Genes: none (spontaneous)
Subsystem: Biomass and maintenance functions

1. Pyruvate dehydrogenase (lipoamide), EC 1.2.4.1
   H+ + Pyruvate + Lipoamide => CO2 + S-Acetyldihydrolipoamide  (cytosol)
   Genes: WP_091294342.1 or (WP_091288711.1 and WP_091300062.1)
2. Pyruvate dehydrogenase (dihydrolipoamide) reversible, EC 2.3.1.12
   Coenzyme A + S-Acetyldihydrolipoamide <=> Acetyl-CoA + Dihydrolipoamide  (cytosol)
   Genes: WP_091299862.1
Subsystem: Gluconeogenesis

1. Polyphosphate kinase
   ATP + Diphosphate => ADP + Inorganic triphosphate  (cytosol)
   Genes: WP_091286984.1 or WP_091290331.1
2. Polyphosphate kinase
   ATP + Phosphate => ADP + Diphosphate  (cytosol)
   Genes: WP_091286984.1
Subsystem: Respiration

1. 4'-Phosphopantothenate:L-cysteine ligase, EC 6.3.2.5
   D-4'-Phosphopantothenate + ATP + L-Cysteine => N-((R)-4-Phosphopantothenoyl)-L-cysteine + AMP + H+ + Diphosphate  (cytosol)
   Genes: WP_091292469.1
Subsystem: CoA Biosynthesis

1. Pyridoxine oxidase, EC 1.4.3.5
   O2 + Pyridoxine => Hydrogen peroxide + Pyridoxal  (cytosol)
   Genes: WP_091288010.1 or WP_091293720.1
Subsystem: Vitamin B6 metabolism

1. Pyridoxal oxidase, EC 1.4.3.5
   2 Hydrogen peroxide + Pyridoxamine => 2 H2O + Ammonium + 0.5 O2 + Pyridoxal  (cytosol)
   Genes: WP_091288010.1
Subsystem: Pyridoxine Metabolism

1. Raffinose hydrolase, EC 3.2.1.26
   H2O + Raffinose => D-Fructose + Melibiose  (periplasm)
Subsystem: Alternate Carbon source

1. Sulfate adenylyltransferase, EC 2.7.7.4
   ATP + H+ + Sulfate => Adenosine 5'-phosphosulfate + Diphosphate  (cytosol)
   Genes: WP_091285710.1 and WP_091285712.1
Subsystem: Nucleotides

1. D sorbitol transport in via proton symport
   H+ [extracellular space] + D-Sorbitol [extracellular space] => H+ [cytosol] + D-Sorbitol [cytosol]
Subsystem: Secondary transporters

1. SHCHCS
   Isochorismate + Succinic semialdehyde => 2-Succinyl-6-hydroxy-2,4-cyclohexadiene-1-carboxylate + Pyruvate  (cytosol)
   Genes: WP_091293370.1
2. SHCHF2
   Fe2+ + Sirohydrochlorin 2 => 2 H+ + Siroheme  (cytosol)
   Genes: WP_091287838.1
Subsystem: Cofactor Metabolism

1. Serine-pyruvate aminotransferase, EC 2.6.1.51
   Pyruvate + L-Serine <=> L-Alanine + Hydroxypyruvate  (cytosol)
   Genes: WP_091289591.1
Subsystem: Alanine, aspartate and glutamate metabolism

1. Succinyl-coA reductase (NADPH), EC 1.2.1.76
   H+ + Nicotinamide adenine dinucleotide phosphate - reduced + Succinyl-CoA <=> Coenzyme A + Nicotinamide adenine dinucleotide phosphate + Succinic semialdehyde  (cytosol)
   Genes: WP_091299207.1
Subsystem: Oxidoreduction of electron transfer metabolites

1. DTDP-4-dehydrorhamnose reductase, EC 1.1.1.133
   DTDP-L-rhamnose + Nicotinamide adenine dinucleotide phosphate <=> DTDP-4-dehydro-6-deoxy-L-mannose + H+ + Nicotinamide adenine dinucleotide phosphate - reduced  (cytosol)
   Genes: WP_091290263.1
Subsystem: Lipopolysaccharide biosynthesis

1. Hydrogen peroxide reductase (thioredoxin), EC 1.11.1.16
   Hydrogen peroxide + Reduced thioredoxin => 2 H2O + Oxidized thioredoxin  (cytosol)
   Genes: WP_091297066.1 or (WP_091288845.1 and WP_091289469.1) or (WP_091289469.1 and WP_091298824.1)
Subsystem: Cofactor and Prosthetic Group Metabolism

1. Tryptophan transaminase, EC 2.6.1.27
   2-Oxoglutarate + L-Tryptophan <=> L-Glutamate + Indolepyruvate  (cytosol)
   Genes: WP_091287076.1 or WP_091288848.1 or WP_091288917.1 or WP_091290406.1 or WP_091295818.1
Subsystem: Tryptophan metabolism

1. UDP-N-acetyl-D-glucosamine 2-epimerase (Hydrolysis), EC 5.1.3.7
   H2O + UDP-N-acetyl-D-glucosamine => N-Acetyl-D-mannosamine + H+ + UDP  (cytosol)
   Genes: WP_091294229.1
Subsystem: Aminosugar metabolism

1. Urease, EC 3.5.1.5
   2 H+ + H2O + Urea => CO2 + 2 Ammonium  (cytosol)
   Genes: (WP_091288023.1 and WP_091288024.1 and WP_091288025.1) or (WP_091288024.1 and WP_091288025.1 and WP_091289270.1)
Subsystem: UREA CYCLE